FAD biosynthesis in Halococcus hamelinensis 100A6

Class: Cofactor biosynthesis. Proteins placed by automatic annotation (unreviewed entries).

Sub-pathway: FAD from FMN
Step 1 of 1: FAD synthase (EC 2.7.7.2). Genes: ribL (C447_01075, M0M7Q8)
  FMN + ATP + H(+) = FAD + diphosphate [RHEA:17237]
